EMBL GEMs Nitratifractor salsuginis DSM 16511: Amino acids and related molecules
Organism: Nitratifractor salsuginis DSM 16511
11 reactions and 9 genes.
The model file names no subsystems; reactions are grouped by the subsystem or pathway that their identifiers have in BiGG, VMH, KEGG or MetaCyc, so a group may be only a fragment of its pathway.

reaction | equation | compartment | EC | gene rule | PMID
ACODA_1: Acetylornithine deacetylase | N2-Acetyl-L-ornithine + H2O => Acetate + L Ornithine | cytosol | 3.5.1.14, 3.5.1.16 | - | -
OCBT_1: Ornithine carbamoyltransferase | Carbamoyl phosphate + L Ornithine <=> L-Citrulline + H+ + Phosphate | cytosol | 2.1.3.3 | WP_013553228.1 | -
ORNTAC_1: Ornithine transacetylase | N2-Acetyl-L-ornithine + L-Glutamate <=> N-Acetyl-L-glutamate + L Ornithine | cytosol | 2.3.1.35 | WP_013553115.1 | -
DHAD3: Dihydroxy acid dehydratase  2 3 dihydroxy 3 methylpentanoate | (R)-2,3-Dihydroxy-3-methylpentanoate => H2O + R 2 Oxo 3 methylpentanoate | cytosol | - | WP_013553008.1 | -
ILEDHr: Isoleucine dehydrogenase | H2O + L-Isoleucine + NAD+ <=> H+ + NADH + Ammonium + R 2 Oxo 3 methylpentanoate | cytosol | 1.4.1.20, 1.4.1.9 | - | -
IG3PS_1: Imidazole glycerol 3 phosphate synthase | L-Glutamine + 5-[(5-phospho-1-deoxyribulos-1-ylamino)methylideneamino]-1-(5-phosphoribosyl)imidazole-4-carboxamide => 5-Amino-1-(5-Phospho-D-ribosyl)imidazole-4-carboxamide + D-erythro-1-(Imidazol-4-yl)glycerol 3-phosphate + L-Glutamate + 2 H+ | cytosol | 2.4.2.-, 4.1.3.-, 4.3.2. | WP_013553032.1 | -
HSTPTr: Histidinol phosphate transaminase | L-Glutamate + 3-(Imidazol-4-yl)-2-oxopropyl phosphate => 2-Oxoglutarate + H+ + L-Histidinol phosphate | cytosol | 2.6.1.9 | WP_013553263.1 or WP_013554617.1 | -
PRAMPC_1: Phosphoribosyl AMP cyclohydrolase | H+ + H2O + 1-(5-Phosphoribosyl)-AMP => 1-(5-Phosphoribosyl)-5-[(5-phosphoribosylamino)methylideneamino]imidazole-4-carboxamide | cytosol | 3.5.4.19 | WP_013553547.1 | -
PSP_D: PSP D | H2O + D-O-Phosphoserine => Phosphate + D-Serine | cytosol | 3.1.3.3 | WP_013554205.1 | -
METSR_S1: L methionine S oxide reductase  trdrd | Reduced thioredoxin + L Methionine S oxide => H2O + L-Methionine + Oxidized thioredoxin | cytosol | 1.8.4.13, 1.8.4.14 | WP_013554192.1 | -
METSR_S2: L methionine S oxide reductase  H2O2 | Hydrogen peroxide + L-Methionine => H2O + L Methionine S oxide | cytosol | - | WP_013554192.1 | -